Glycine, serine, alanine, and threonine metabolism in Paraburkholderia fungorum
Subsystem of Paraburkholderia_fungorum_MAG_01_testmultiplegenomes (TheMEMOLab/SalmonMicrobialGenomeAtlas_SMGA), a genome-scale metabolic model of Paraburkholderia fungorum. It holds 19 reactions and 19 genes.

reaction | equation | compartment | EC | gene rule | PMID
Aminoacetone:Oxygen Oxidoreductase (Deaminating) (Flavin-Containing) | ammonioacetone + Water + O2 => Hydrogen peroxide + methylglyoxal + Ammonium | cytosol | 1.4.3.21, 1.4.3.4, 1.4.3.6 | Paraburkholderia_fungorum_MAG_01__testmultiplegenomes.RAST.CDS.749 | -
aspartate-semialdehyde dehydrogenase | L-Aspartate 4-semialdehyde + Nicotinamide adenine dinucleotide phosphate + hydrogenphosphate <=> 4-Phospho-L-aspartate + proton + Nicotinamide adenine dinucleotide phosphate - reduced | cytosol | 1.2.1.11 | Paraburkholderia_fungorum_MAG_01__testmultiplegenomes.RAST.CDS.1942 | -
choline dehydrogenase | Choline + Nicotinamide adenine dinucleotide => betaine aldehyde + proton + Nicotinamide adenine dinucleotide - reduced | cytosol | 1.1.1, 1.1.1.1 | Paraburkholderia_fungorum_MAG_01__testmultiplegenomes.RAST.CDS.1833 | -
glycerate dehydrogenase | proton + 3-hydroxypyruvate + Nicotinamide adenine dinucleotide - reduced <=> D-glycerate + Nicotinamide adenine dinucleotide | cytosol | - | Paraburkholderia_fungorum_MAG_01__testmultiplegenomes.RAST.CDS.508 | -
Glycerate dehydrogenase (NADP) | proton + 3-hydroxypyruvate + Nicotinamide adenine dinucleotide phosphate - reduced <=> D-glycerate + Nicotinamide adenine dinucleotide phosphate | cytosol | - | Paraburkholderia_fungorum_MAG_01__testmultiplegenomes.RAST.CDS.508 | -
homoserine kinase | ATP + L-homoserine => ADP + proton + O-phosphonato-L-homoserine(2-) | cytosol | 2.7.1.39 | Paraburkholderia_fungorum_MAG_01__testmultiplegenomes.RAST.CDS.1891 | -
3-Phospho-D-glycerateNAD+ 2-oxidoreductase | 3-Phospho-D-glycerate + Nicotinamide adenine dinucleotide <=> 3-phosphonatooxypyruvate(3-) + proton + Nicotinamide adenine dinucleotide - reduced | cytosol | - | Paraburkholderia_fungorum_MAG_01__testmultiplegenomes.RAST.CDS.296 or Paraburkholderia_fungorum_MAG_01__testmultiplegenomes.RAST.CDS.10 | -
Phosphoserine Transaminase | 3-phosphonatooxypyruvate(3-) + L-glutamate => 2-Oxoglutarate + O-Phospho-L-serine | cytosol | 2.6.1.52 | Paraburkholderia_fungorum_MAG_01__testmultiplegenomes.RAST.CDS.1202 | -
Phosphoserine Phosphatase (L-Serine) | Water + O-Phospho-L-serine => hydrogenphosphate + L-serine | cytosol | 3.1.3.3 | Paraburkholderia_fungorum_MAG_01__testmultiplegenomes.RAST.CDS.2403 or Paraburkholderia_fungorum_MAG_01__testmultiplegenomes.RAST.CDS.1973 | -
Glycine Hydroxymethyltransferase, Reversible | L-serine + 5,6,7,8-Tetrahydrofolate <=> Glycine + Water + 5,10-Methylenetetrahydrofolate | cytosol | 2.1.2.1 | Paraburkholderia_fungorum_MAG_01__testmultiplegenomes.RAST.CDS.331 | -
5-aminolevulinate synthase | Glycine + proton + Succinyl-CoA => 5-Amino-4-oxopentanoate + Carbon dioxide + Coenzyme A | cytosol | - | - | -
glycine-cleavage complex | Glycine + proton + Lipoylprotein => S-Aminomethyldihydrolipoylprotein + Carbon dioxide | cytosol | 1.4.4.2 | Paraburkholderia_fungorum_MAG_01__testmultiplegenomes.RAST.CDS.1353 | -
glycine cleavage complex | S-Aminomethyldihydrolipoylprotein + 5,6,7,8-Tetrahydrofolate => Dihydrolipolprotein + 5,10-Methylenetetrahydrofolate + Ammonium | cytosol | 2.1.2.10 | Paraburkholderia_fungorum_MAG_01__testmultiplegenomes.RAST.CDS.1355 and Paraburkholderia_fungorum_MAG_01__testmultiplegenomes.RAST.CDS.1354 | -
glycine C-acetyltransferase | Acetyl-CoA + Glycine <=> L-2-amino-3-oxobutanoic acid + Coenzyme A | cytosol | 2.3.1.29, 2.3.1.37 | Paraburkholderia_fungorum_MAG_01__testmultiplegenomes.RAST.CDS.1302 | -
Threonine Aldolase | L-threonine <=> Acetaldehyde + Glycine | cytosol | - | Paraburkholderia_fungorum_MAG_01__testmultiplegenomes.RAST.CDS.395 | -
d_Serine deaminase | D-serine => Ammonium + Pyruvate | cytosol | 4.3.1.18 | Paraburkholderia_fungorum_MAG_01__testmultiplegenomes.RAST.CDS.1597 | -
L-allo-Threonine Aldolase | L-Allo-threonine => Acetaldehyde + Glycine | cytosol | - | Paraburkholderia_fungorum_MAG_01__testmultiplegenomes.RAST.CDS.395 | -
L-threonine dehydrogenase | Nicotinamide adenine dinucleotide + L-threonine => L-2-amino-3-oxobutanoic acid + proton + Nicotinamide adenine dinucleotide - reduced | cytosol | 1.1.1.103 | Paraburkholderia_fungorum_MAG_01__testmultiplegenomes.RAST.CDS.1301 | -
L-Threonine Deaminase | L-threonine => 2-Oxobutanoate + Ammonium | cytosol | 4.3.1.19 | Paraburkholderia_fungorum_MAG_01__testmultiplegenomes.RAST.CDS.1114 | -